Pathway: Carbon fixation pathways in prokaryotes - Thermoleophilum album
KEGG pathway talu00720
Organism: Thermoleophilum album (Prokaryotes > Bacteria > Actinomycetota > Thermoleophilum)
Derived from the reference map by orthology, which does not show that the pathway is active here.
Class: Metabolism > Energy metabolism

Carbon fixation is an important pathway for autotrophs living in various environments. Plants and cyanobacteria fix CO2 as organic compounds using solar energy mainly by the reductive pentose phosphate cycle (also called Calvin cycle, Calvin-Benson cycle, or Calvin-Benson-Bassham cycle). There are, at least, five additional carbon fixation pathways known to exist in autotrophic bacteria and archaea, which differ in reducing compounds, energy source, and oxygen sensitivity of enzymes. (i) The reductive citric acid cycle (Arnon-Buchanan cycle) is found in microaerophiles and anaerobes, such as green sulfur bacteria. In one complete turn of this cycle, four molecules of CO2 are fixed by the enzymes that are sensitive to oxygen, resulting in the production of one molecule of oxaloacetate, which is itself an intermediate of the cycle. (ii) The reductive acetyl-CoA pathway (Wood-Ljungdahl pathway) is found in strictly anaerobic bacteria and archaea (Proteobacteria, Planctomycetes, Spirochaetes, and Euryarchaeota), some of which are methane-forming. A bifunctional enzyme, carbon monoxide dehydrogenase/acetyl-CoA synthase, catalyzes the reactions from CO2 to CO and from CO2 to a methyl group, and then to generate acetyl-CoA. (iii) The 3-hydroxypropionate bicycle is found in some green non-sulphur bacteria of the family Chloroflexaceae. In one complete turn of this bicycle, three molecules of bicarbonate are converted into one molecule of pyruvate. In addition, this bicycle provides the secondary benefit of useful intermediates for biosynthesis: acetyl-CoA, glyoxylate, and succinyl-CoA. (iv) The hydroxypropionate-hydroxybutyrate cycle is found in aerobic Crenarchaeota, Acidianus, Metallosphaera, and Sulfolobales. Some of the intermediates and the carboxylation reactions are the same as in the 3-hydroxypropionate bicycle. One complete turn of this cycle generates two molecules of acetyl-CoA, one of which is reutilized in the the cycle and the other is removed for cell material biosynthesis. (v) The dicarboxylate-hydroxybutyrate cycle was named after its intermediates: succinate (a kind of dicarboxylate) and hydroxybutyrate. This cycle has been found only in Ignicoccus hospitals, a strictly anaerobic hyperthermophilic archaea. Recent genome study suggests that this cycle may exist in Desulfurococcales (to which Ignicoccus belongs) and Thermoproteales (a taxon close to the origin of archaea). The first half of the cycle, from acetyl-CoA to succinate-CoA, corresponds to the reductive citric acid cycle and the latter half of the cycle, from succinate-CoA to two molecules of acetyl-CoA, corresponds to the hydroxypropionate-hydroxybutyrate cycle.

## Reductive citrate cycle (Arnon-Buchanan cycle) (module M00173, partly present)
1) Acetyl-CoA => Pyruvate. 2 Reduced ferredoxin + Acetyl-CoA + CO2 + 2 H+ <=> 2 Oxidized ferredoxin + Pyruvate + CoA (R01196, EC 1.2.7.11). Catalysed by 2-oxoglutarate/2-oxoacid ferredoxin oxidoreductase subunit alpha: JDY09_01845; 2-oxoglutarate/2-oxoacid ferredoxin oxidoreductase subunit beta: JDY09_01850.
2) Pyruvate => Phosphoenolpyruvate. Reaction R00199 or R00206. No gene is listed for this step.
3) Phosphoenolpyruvate => Oxaloacetate. Reaction R00345. No gene is listed for this step.
4) Oxaloacetate => (S)-Malate. (S)-Malate + NAD+ <=> Oxaloacetate + NADH + H+ (R00342, EC 1.1.1.37). Catalysed by malate dehydrogenase: JDY09_01260.
5) (S)-Malate <=> Fumarate. (S)-Malate <=> Fumarate + H2O (R01082, EC 4.2.1.2). Catalysed by fumarate hydratase, class II: JDY09_09470.
6) Fumarate <=> Succinate. Quinone + Succinate <=> Hydroquinone + Fumarate (R02164, EC 1.3.5.1). Catalysed by succinate dehydrogenase flavoprotein subunit: JDY09_01245; succinate dehydrogenase iron-sulfur subunit: JDY09_01240; succinate dehydrogenase cytochrome b subunit: JDY09_01235.
7) Succinate => Succinyl-CoA. ATP + Succinate + CoA <=> ADP + Orthophosphate + Succinyl-CoA (R00405, EC 6.2.1.5). Catalysed by succinyl-CoA synthetase alpha subunit: JDY09_03160, sucD (JDY09_09140); succinyl-CoA synthetase beta subunit: JDY09_03165, sucC (JDY09_09135).
8) Succinyl-CoA => 2-Oxoglutarate. 2 Reduced ferredoxin + Succinyl-CoA + CO2 + 2 H+ <=> 2 Oxidized ferredoxin + 2-Oxoglutarate + CoA (R01197, EC 1.2.7.11, 1.2.7.3). Catalysed by 2-oxoglutarate/2-oxoacid ferredoxin oxidoreductase subunit alpha: JDY09_01845; 2-oxoglutarate/2-oxoacid ferredoxin oxidoreductase subunit beta: JDY09_01850.
9) 2-Oxoglutarate => Isocitrate. Reaction R00267. No gene is listed for this step.
10) Isocitrate => cis-Aconitate. Isocitrate <=> cis-Aconitate + H2O (R01900, EC 4.2.1.3). Catalysed by aconitate hydratase A / 2-methylisocitrate dehydratase: JDY09_06580.
11) cis-Aconitate => Citrate. Citrate <=> cis-Aconitate + H2O (R01325, EC 4.2.1.3). Catalysed by aconitate hydratase A / 2-methylisocitrate dehydratase: JDY09_06580.
12) Citrate => (3S)-Citryl-CoA. Reaction R01322. No gene is listed for this step.
13) (3S)-Citryl-CoA => Oxaloacetate + Acetyl-CoA. Reaction R00354. No gene is listed for this step.

## Further reactions
Acetyl-CoA => Malonyl-CoA. ATP + Acetyl-CoA + HCO3- <=> ADP + Orthophosphate + Malonyl-CoA (R00742, EC 6.4.1.2). Catalysed by acetyl-CoA carboxylase biotin carboxyl carrier protein: JDY09_08415.
3-Hydroxypropionyl-CoA => Propenoyl-CoA. 3-Hydroxypropionyl-CoA <=> Propenoyl-CoA + H2O (R03045, EC 4.2.1.116). Catalysed by 3-hydroxypropionyl-coenzyme A dehydratase: JDY09_03435, JDY09_08375.
(S)-Methylmalonyl-CoA => (R)-Methylmalonyl-CoA. (R)-Methylmalonyl-CoA <=> (S)-Methylmalonyl-CoA (R02765, EC 5.1.99.1). Catalysed by methylmalonyl-CoA/ethylmalonyl-CoA epimerase: mce (JDY09_09500).
(R)-Methylmalonyl-CoA <=> Succinyl-CoA (R00833, EC 5.4.99.2). Catalysed by methylmalonyl-CoA mutase, N-terminal domain: JDY09_02145, JDY09_09055; methylmalonyl-CoA mutase, C-terminal domain: JDY09_02155.
L-Malyl-CoA <=> Acetyl-CoA + Glyoxylate (R00473, EC 4.1.3.24). Catalysed by malyl-CoA/(S)-citramalyl-CoA lyase: JDY09_03170.
Propanoyl-CoA => L-erythro-3-Methylmalyl-CoA. Propanoyl-CoA + Glyoxylate <=> L-erythro-3-Methylmalyl-CoA (R00934, EC 4.1.3.24). Catalysed by malyl-CoA/(S)-citramalyl-CoA lyase: JDY09_03170.
(3S)-Citramalyl-CoA <=> Acetyl-CoA + Pyruvate (R00237, EC 4.1.3.25). Catalysed by malyl-CoA/(S)-citramalyl-CoA lyase: JDY09_03170.
Crotonoyl-CoA => (S)-3-Hydroxybutanoyl-CoA. (S)-3-Hydroxybutanoyl-CoA <=> Crotonoyl-CoA + H2O (R03026, EC 4.2.1.17). Catalysed by enoyl-CoA hydratase / 3-hydroxyacyl-CoA dehydrogenase: JDY09_07925.
(S)-3-Hydroxybutanoyl-CoA => Acetoacetyl-CoA. (S)-3-Hydroxybutanoyl-CoA + NAD+ <=> Acetoacetyl-CoA + NADH + H+ (R01975, EC 1.1.1.35). Catalysed by enoyl-CoA hydratase / 3-hydroxyacyl-CoA dehydrogenase: JDY09_07925.
Acetoacetyl-CoA => Acetyl-CoA. 2 Acetyl-CoA <=> CoA + Acetoacetyl-CoA (R00238, EC 2.3.1.9). Catalysed by acetyl-CoA C-acetyltransferase: JDY09_01900, JDY09_02125.
10-Formyltetrahydrofolate => 5,10-Methenyltetrahydrofolate. 5,10-Methenyltetrahydrofolate + H2O <=> 10-Formyltetrahydrofolate + H+ (R01655, EC 3.5.4.9). Catalysed by methylenetetrahydrofolate dehydrogenase (NADP+) / methenyltetrahydrofolate cyclohydrolase: folD (JDY09_04340).
5,10-Methenyltetrahydrofolate => 5,10-Methylenetetrahydrofolate. 5,10-Methylenetetrahydrofolate + NADP+ <=> 5,10-Methenyltetrahydrofolate + NADPH (R01220, EC 1.5.1.5). Catalysed by methylenetetrahydrofolate dehydrogenase (NADP+) / methenyltetrahydrofolate cyclohydrolase: folD.
5,10-Methylenetetrahydrofolate => 5-Methyltetrahydrofolate. 5-Methyltetrahydrofolate + NAD+ <=> 5,10-Methylenetetrahydrofolate + NADH + H+ (R07168, EC 1.5.1.54). Catalysed by methylenetetrahydrofolate reductase (NADH): metF (JDY09_00780).
Acetate => Acetyl-CoA. ATP + Acetate + CoA <=> AMP + Diphosphate + Acetyl-CoA (R00235, EC 6.2.1.1). Catalysed by acetyl-CoA synthetase: JDY09_03125, acs (JDY09_04170).
